Ergosterol esters metabolism in Aspergillus oryzae
Subsystem of pAo_NRRL_2217 (panAsp-GEM), a genome-scale metabolic model of Aspergillus oryzae. It holds 3 reactions and 1 gene.

- diglycerides + ergosterol → sterol ester + 1-monoglycerides in the cytoplasm. Diacylglycerol - sterol O-acyltransferase (EC 2.3.1.73), no gene assigned.
- sterol ester + H2O → 0.272 palmitate + 0.0051 hexadecenoate + 0.0304 stearate + 0.1534 oleic acid + 0.5573 linoleate + 0.0404 octadecatrienoic acid + ergosterol in the cytoplasm. Triglyceride lipase-cholesterol esterase (EC 3.1.1.13), encoded by cluster_8964.
- sterol ester + H2O → ergosterol + free fatty acids in the cytoplasm. Triglyceride lipase-cholesterol esterase (EC 3.1.1.13), encoded by cluster_8964.